A KEGG organism pathway
Organism: Serratia quinivorans (Prokaryotes > Bacteria > Enterobacteria > Serratia)
Projected from a reference pathway through KEGG orthologs, so not all of it need apply to this organism.
Only part of this genome's gene assignments is listed here.

[Genes]
  dnaK (E4343_13165): molecular chaperone DnaK [K04043]
  groL (E4343_14635): chaperonin GroEL [K04077; EC 5.6.1.7]
  htpG (E4343_10755): molecular chaperone HtpG [K04079]
  E4343_01440: gamma-glutamylcyclotransferase [K07232; EC 4.3.2.7]

The pathway described above: Integrated stress response (ISR) signaling pathway - Serratia quinivorans
KEGG pathway squ04156
Class: Cellular Processes > Cell growth and death
